Organism: Sequoiadendron giganteum
Source: MapMan bin assignment (PLAZA 5.0)

Genes assigned to this bin (3):
- SEGI_05077
- SEGI_09231
- SEGI_36794

MapMan bin: Multi-process regulation > circadian clock system > morning element regulation > activation factor (LWD)
Identifier: 27.1.5.1
Parent bin: Multi-process regulation > circadian clock system > morning element regulation
